Organism: Heterocephalus glaber
Source: Rat Genome Database Pathway Ontology annotations
Evidence codes: ISO sequence orthology

Genes annotated directly: ISO from SMPDB (25):
Gldc, Dmgdh, LOC101723121, Alas1, Gatm, Sds, Agxt, Sars1, Gamt, Aldh2, Glyctk, Cbs, Phgdh, Shmt1, Shmt2, Psat1, Maoa, Cth, Gcat, Gars1, Amt, Psph, Sardh, Srr, Dld

Pathway: dihydropyrimidine dehydrogenase deficiency pathway
An autosomal recessive disorder resulting from alterations in pyrimidine degradation pathway due to mutations in dihydropyrimidine gene (DPYD). DPYD catalyzes the initial and rate-limiting step in pyrimidine bases (uracil and thymine) catabolism.
Identifier: PW:0002210
Parent terms: is a inborn error of purine-pyrimidine metabolism pathway
